# Potri.003G040100 targets

Organism: Populus trichocarpa
Source: PlantRegMap
Method: promoter scan with the factor's binding motif, no further support

Genes with the motif in their promoter (904):
Potri.001G004400 Potri.001G006100 Potri.001G007800 Potri.001G018800 Potri.001G026400 Potri.001G037000 Potri.001G037500 Potri.001G037600 Potri.001G037800 Potri.001G041800 Potri.001G046700 Potri.001G049100 Potri.001G051200 Potri.001G059000 Potri.001G059600 Potri.001G062200 Potri.001G068800 Potri.001G070300 Potri.001G073900 Potri.001G088100 Potri.001G090600 Potri.001G091100 Potri.001G094300 Potri.001G096300 Potri.001G098000
Potri.001G099300 Potri.001G118300 Potri.001G118500 Potri.001G120700 Potri.001G131400 Potri.001G131500 Potri.001G134500 Potri.001G137900 Potri.001G138200 Potri.001G140000 Potri.001G145000 Potri.001G151000 Potri.001G152700 Potri.001G154200 Potri.001G156400 Potri.001G156800 Potri.001G159200 Potri.001G162600 Potri.001G163700 Potri.001G174200 Potri.001G175900 Potri.001G178100 Potri.001G178200 Potri.001G181300 Potri.001G181400
Potri.001G187000 Potri.001G187500 Potri.001G188200 Potri.001G193800 Potri.001G195800 Potri.001G199100 Potri.001G204300 Potri.001G220700 Potri.001G224800 Potri.001G234600 Potri.001G241000 Potri.001G247600 Potri.001G249200 Potri.001G252300 Potri.001G268800 Potri.001G271700 Potri.001G272700 Potri.001G277700 Potri.001G283700 Potri.001G298900 Potri.001G300500 Potri.001G302400 Potri.001G315700 Potri.001G319300 Potri.001G328000
Potri.001G329800 Potri.001G339100 Potri.001G339600 Potri.001G341500 Potri.001G342900 Potri.001G350500 Potri.001G355500 Potri.001G357000 Potri.001G377900 Potri.001G378500 Potri.001G385800 Potri.001G390700 Potri.001G391200 Potri.001G391800 Potri.001G400900 Potri.001G412600 Potri.001G415300 Potri.001G418400 Potri.001G421000 Potri.001G421800 Potri.001G422400 Potri.001G423200 Potri.001G424800 Potri.001G431400 Potri.001G431500
Potri.001G431700 Potri.001G436700 Potri.001G437000 Potri.001G444000 Potri.001G446500 Potri.001G452600 Potri.001G455300 Potri.001G455500 Potri.001G456000 Potri.001G465200 Potri.001G469000 Potri.002G000600 Potri.002G000900 Potri.002G003500 Potri.002G005500 Potri.002G007400 Potri.002G009700 Potri.002G034000 Potri.002G034900 Potri.002G038300 Potri.002G045500 Potri.002G048300 Potri.002G056200 Potri.002G063800 Potri.002G065300
Potri.002G067700 Potri.002G071400 Potri.002G071500 Potri.002G072900 Potri.002G073500 Potri.002G073600 Potri.002G073800 Potri.002G077900 Potri.002G078000 Potri.002G082200 Potri.002G086500 Potri.002G086600 Potri.002G092300 Potri.002G093400 Potri.002G093900 Potri.002G094300 Potri.002G097600 Potri.002G100300 Potri.002G102000 Potri.002G106900 Potri.002G107000 Potri.002G107800 Potri.002G108300 Potri.002G115200 Potri.002G116900
Potri.002G118700 Potri.002G130500 Potri.002G138400 Potri.002G142600 Potri.002G144400 Potri.002G144500 Potri.002G150400 Potri.002G151600 Potri.002G162000 Potri.002G162500 Potri.002G164000 Potri.002G166900 Potri.002G169200 Potri.002G169300 Potri.002G176000 Potri.002G179000 Potri.002G179100 Potri.002G180900 Potri.002G191100 Potri.002G194700 Potri.002G195800 Potri.002G202800 Potri.002G210000 Potri.002G215700 Potri.002G217000
Potri.002G218000 Potri.002G219300 Potri.002G219800 Potri.002G221900 Potri.002G223200 Potri.002G225100 Potri.002G233400 Potri.002G243400 Potri.002G247700 Potri.002G251500 Potri.002G261000 Potri.002G263600 Potri.003G009500 Potri.003G020900 Potri.003G021500 Potri.003G022300 Potri.003G023800 Potri.003G034100 Potri.003G037100 Potri.003G039900 Potri.003G045200 Potri.003G054300 Potri.003G054600 Potri.003G055800 Potri.003G056300
Potri.003G058900 Potri.003G062000 Potri.003G069300 Potri.003G069400 Potri.003G069500 Potri.003G069600 Potri.003G081200 Potri.003G089200 Potri.003G090400 Potri.003G093700 Potri.003G099400 Potri.003G105400 Potri.003G106500 Potri.003G110400 Potri.003G115700 Potri.003G121800 Potri.003G126300 Potri.003G127900 Potri.003G128500 Potri.003G133500 Potri.003G148200 Potri.003G152400 Potri.003G159000 Potri.003G161100 Potri.003G163700
Potri.003G169500 Potri.003G175400 Potri.003G175600 Potri.003G177800 Potri.003G179000 Potri.003G179500 Potri.003G182600 Potri.003G187100 Potri.003G187200 Potri.003G192500 Potri.003G195000 Potri.003G197600 Potri.003G207200 Potri.003G212900 Potri.003G224000 Potri.004G002500 Potri.004G004800 Potri.004G006200 Potri.004G012400 Potri.004G015800 Potri.004G029500 Potri.004G043800 Potri.004G048800 Potri.004G061700 Potri.004G064300
Potri.004G068400 Potri.004G098200 Potri.004G103100 Potri.004G103200 Potri.004G103600 Potri.004G104600 Potri.004G105300 Potri.004G113800 Potri.004G118200 Potri.004G118400 Potri.004G121000 Potri.004G122500 Potri.004G122700 Potri.004G123500 Potri.004G124500 Potri.004G129000 Potri.004G130900 Potri.004G138700 Potri.004G140800 Potri.004G143900 Potri.004G146600 Potri.004G150100 Potri.004G150400 Potri.004G154600 Potri.004G167200
Potri.004G189200 Potri.004G196200 Potri.004G197400 Potri.004G202100 Potri.004G202200 Potri.004G206200 Potri.004G206700 Potri.004G212100 Potri.004G213500 Potri.004G217800 Potri.004G227400 Potri.004G232200 Potri.004G235600 Potri.005G002000 Potri.005G002100 Potri.005G002800 Potri.005G003400 Potri.005G004600 Potri.005G009500 Potri.005G020200 Potri.005G024100 Potri.005G024500 Potri.005G028800 Potri.005G058500 Potri.005G064000
Potri.005G069500 Potri.005G072000 Potri.005G073700 Potri.005G076100 Potri.005G078300 Potri.005G084000 Potri.005G087200 Potri.005G087300 Potri.005G097100 Potri.005G104100 Potri.005G104900 Potri.005G108600 Potri.005G120100 Potri.005G120500 Potri.005G126500 Potri.005G134400 Potri.005G139000 Potri.005G139700 Potri.005G139900 Potri.005G140600 Potri.005G143100 Potri.005G145000 Potri.005G159300 Potri.005G160000 Potri.005G160200
Potri.005G165000 Potri.005G182100 Potri.005G182400 Potri.005G182500 Potri.005G186400 Potri.005G187300 Potri.005G189200 Potri.005G199600 Potri.005G211500 Potri.005G224500 Potri.005G225800 Potri.005G238700 Potri.005G241700 Potri.005G242800 Potri.005G243000 Potri.005G252000 Potri.005G256600 Potri.005G257100 Potri.005G257800 Potri.006G008000 Potri.006G008300 Potri.006G014200 Potri.006G014600 Potri.006G015600 Potri.006G023800
Potri.006G023900 Potri.006G038500 Potri.006G046600 Potri.006G052800 Potri.006G055300 Potri.006G060600 Potri.006G063200 Potri.006G068400 Potri.006G081700 Potri.006G097600 Potri.006G112200 Potri.006G120700 Potri.006G123500 Potri.006G124100 Potri.006G125000 Potri.006G125400 Potri.006G137600 Potri.006G144100 Potri.006G145800 Potri.006G148100 Potri.006G164400 Potri.006G168000 Potri.006G168600 Potri.006G184400 Potri.006G195900
Potri.006G196000 Potri.006G200700 Potri.006G201400 Potri.006G202300 Potri.006G203900 Potri.006G205200 Potri.006G209800 Potri.006G214400 Potri.006G227200 Potri.006G232100 Potri.006G244600 Potri.006G244900 Potri.006G250600 Potri.006G265900 Potri.006G276300 Potri.006G276400 Potri.007G000200 Potri.007G001100 Potri.007G005300 Potri.007G007600 Potri.007G020700 Potri.007G029400 Potri.007G046500 Potri.007G049700 Potri.007G058800
Potri.007G059700 Potri.007G060000 Potri.007G076900 Potri.007G077700 Potri.007G080100 Potri.007G081400 Potri.007G091900 Potri.007G093200 Potri.007G099100 Potri.007G100100 Potri.007G100800 Potri.007G102300 Potri.007G103100 Potri.007G103200 Potri.007G104500 Potri.007G109500 Potri.007G120100 Potri.007G126000 Potri.007G126300 Potri.007G137600 Potri.008G000300 Potri.008G000500 Potri.008G000700 Potri.008G002400 Potri.008G017000
Potri.008G017100 Potri.008G019700 Potri.008G022900 Potri.008G023100 Potri.008G026800 Potri.008G031300 Potri.008G033300 Potri.008G035000 Potri.008G040000 Potri.008G043900 Potri.008G046800 Potri.008G057600 Potri.008G059700 Potri.008G063800 Potri.008G064200 Potri.008G073000 Potri.008G084800 Potri.008G087800 Potri.008G093800 Potri.008G093900 Potri.008G095200 Potri.008G103500 Potri.008G107800 Potri.008G108000 Potri.008G112200
Potri.008G112900 Potri.008G124900 Potri.008G126300 Potri.008G129300 Potri.008G138000 Potri.008G156200 Potri.008G157600 Potri.008G162800 Potri.008G164200 Potri.008G167300 Potri.008G170400 Potri.008G173300 Potri.008G186400 Potri.008G188900 Potri.008G190300 Potri.008G195900 Potri.008G196800 Potri.008G200100 Potri.008G220900 Potri.008G222300 Potri.008G226700 Potri.009G017600 Potri.009G017700 Potri.009G018500 Potri.009G030400
Potri.009G030500 Potri.009G032800 Potri.009G033600 Potri.009G034100 Potri.009G034700 Potri.009G037100 Potri.009G038400 Potri.009G039700 Potri.009G039800 Potri.009G044700 Potri.009G052900 Potri.009G056700 Potri.009G066000 Potri.009G067300 Potri.009G072400 Potri.009G075400 Potri.009G081300 Potri.009G082800 Potri.009G087700 Potri.009G091600 Potri.009G092600 Potri.009G095300 Potri.009G099000 Potri.009G100100 Potri.009G102400
Potri.009G106100 Potri.009G111600 Potri.009G118500 Potri.009G138000 Potri.009G141500 Potri.009G145900 Potri.009G146900 Potri.009G149100 Potri.009G159600 Potri.009G162300 Potri.009G167000 Potri.010G004100 Potri.010G011700 Potri.010G015800 Potri.010G036600 Potri.010G039100 Potri.010G041800 Potri.010G044400 Potri.010G048100 Potri.010G056400 Potri.010G060800 Potri.010G060900 Potri.010G061000 Potri.010G066400 Potri.010G068900
Potri.010G076100 Potri.010G076200 Potri.010G083300 Potri.010G091400 Potri.010G094400 Potri.010G099400 Potri.010G099500 Potri.010G102700 Potri.010G102800 Potri.010G104800 Potri.010G106700 Potri.010G113000 Potri.010G114200 Potri.010G116700 Potri.010G116800 Potri.010G118500 Potri.010G123100 Potri.010G126400 Potri.010G133900 Potri.010G136300 Potri.010G138200 Potri.010G138900 Potri.010G143400 Potri.010G153100 Potri.010G165400
Potri.010G171600 Potri.010G192600 Potri.010G196200 Potri.010G200500 Potri.010G202500 Potri.010G216200 Potri.010G217500 Potri.010G218000 Potri.010G228600 Potri.010G228800 Potri.010G230100 Potri.010G236300 Potri.010G239800 Potri.010G252800 Potri.011G002100 Potri.011G002800 Potri.011G008800 Potri.011G010000 Potri.011G010800 Potri.011G024200 Potri.011G027600 Potri.011G027800 Potri.011G027900 Potri.011G032400 Potri.011G035900
Potri.011G043600 Potri.011G046200 Potri.011G056100 Potri.011G069700 Potri.011G071200 Potri.011G095500 Potri.011G095800 Potri.011G098400 Potri.011G103300 Potri.011G106900 Potri.011G113900 Potri.011G122000 Potri.011G122600 Potri.011G124800 Potri.011G125000 Potri.011G128400 Potri.011G128800 Potri.011G129400 Potri.011G138600 Potri.011G138900 Potri.011G139800 Potri.011G151500 Potri.011G155400 Potri.011G155600 Potri.011G156500
Potri.012G006700 Potri.012G013600 Potri.012G019800 Potri.012G028100 Potri.012G028800 Potri.012G031600 Potri.012G033500 Potri.012G033600 Potri.012G034300 Potri.012G035300 Potri.012G035900 Potri.012G039600 Potri.012G045300 Potri.012G046200 Potri.012G047400 Potri.012G048400 Potri.012G056600 Potri.012G060200 Potri.012G065600 Potri.012G067500 Potri.012G067800 Potri.012G071500 Potri.012G074900 Potri.012G078500 Potri.012G080400
Potri.012G084900 Potri.012G087800 Potri.012G092400 Potri.012G094800 Potri.012G097800 Potri.012G115000 Potri.012G115300 Potri.012G115900 Potri.012G119200 Potri.012G123900 Potri.012G132700 Potri.012G144700 Potri.012G144800 Potri.012G144900 Potri.013G005300 Potri.013G012600 Potri.013G013800 Potri.013G016200 Potri.013G029600 Potri.013G042100 Potri.013G055600 Potri.013G061200 Potri.013G061800 Potri.013G064800 Potri.013G071200
Potri.013G077500 Potri.013G088400 Potri.013G093700 Potri.013G093800 Potri.013G094600 Potri.013G103700 Potri.013G104000 Potri.013G111000 Potri.013G115800 Potri.013G122000 Potri.013G122700 Potri.013G127800 Potri.013G137100 Potri.013G137600 Potri.013G139700 Potri.013G152500 Potri.013G154800 Potri.013G156100 Potri.013G160000 Potri.014G010500 Potri.014G010700 Potri.014G019700 Potri.014G026200 Potri.014G029100 Potri.014G038600
Potri.014G039800 Potri.014G040800 Potri.014G042600 Potri.014G043800 Potri.014G061100 Potri.014G062100 Potri.014G067900 Potri.014G068700 Potri.014G069600 Potri.014G079400 Potri.014G087500 Potri.014G094400 Potri.014G095000 Potri.014G101300 Potri.014G116200 Potri.014G127200 Potri.014G127300 Potri.014G135300 Potri.014G139600 Potri.014G140900 Potri.014G141900 Potri.014G144600 Potri.014G147300 Potri.014G148000 Potri.014G152600
Potri.014G181000 Potri.014G192200 Potri.014G193700 Potri.014G196000 Potri.014G196100 Potri.015G004700 Potri.015G010600 Potri.015G016200 Potri.015G019800 Potri.015G028100 Potri.015G032900 Potri.015G039100 Potri.015G041300 Potri.015G047100 Potri.015G051900 Potri.015G053400 Potri.015G055400 Potri.015G061800 Potri.015G067200 Potri.015G070000 Potri.015G071900 Potri.015G079600 Potri.015G081000 Potri.015G085700 Potri.015G086000
Potri.015G086400 Potri.015G089000 Potri.015G089100 Potri.015G092100 Potri.015G099200 Potri.015G100100 Potri.015G100900 Potri.015G101400 Potri.015G102300 Potri.015G103000 Potri.015G104900 Potri.015G106900 Potri.015G107000 Potri.015G108100 Potri.015G109800 Potri.015G115200 Potri.015G119300 Potri.015G119500 Potri.015G119600 Potri.015G122700 Potri.016G002800 Potri.016G011500 Potri.016G028800 Potri.016G037400 Potri.016G042900
Potri.016G044000 Potri.016G046300 Potri.016G055900 Potri.016G056700 Potri.016G066500 Potri.016G067000 Potri.016G071000 Potri.016G083700 Potri.016G087700 Potri.016G090000 Potri.016G094600 Potri.016G099900 Potri.016G106200 Potri.016G111800 Potri.016G122400 Potri.016G124700 Potri.016G125000 Potri.016G129700 Potri.016G133800 Potri.016G135200 Potri.016G137600 Potri.016G139200 Potri.017G000400 Potri.017G000500 Potri.017G021800
Potri.017G026600 Potri.017G027900 Potri.017G036600 Potri.017G042900 Potri.017G047100 Potri.017G052700 Potri.017G052800 Potri.017G053500 Potri.017G056300 Potri.017G061400 Potri.017G064600 Potri.017G064700 Potri.017G072600 Potri.017G073300 Potri.017G080000 Potri.017G080800 Potri.017G085600 Potri.017G086500 Potri.017G086800 Potri.017G093500 Potri.017G094200 Potri.017G094600 Potri.017G100100 Potri.017G101700 Potri.017G105300
Potri.017G105900 Potri.017G112500 Potri.017G117000 Potri.017G124800 Potri.017G125000 Potri.017G129700 Potri.017G133100 Potri.017G140700 Potri.017G142000 Potri.017G152400 Potri.017G153100 Potri.017G155100 Potri.018G000700 Potri.018G001900 Potri.018G019800 Potri.018G024200 Potri.018G030000 Potri.018G037100 Potri.018G044300 Potri.018G047200 Potri.018G057200 Potri.018G057700 Potri.018G062100 Potri.018G062800 Potri.018G066400
Potri.018G069600 Potri.018G071700 Potri.018G073600 Potri.018G077000 Potri.018G078800 Potri.018G092100 Potri.018G094800 Potri.018G098000 Potri.018G101900 Potri.018G105900 Potri.018G116900 Potri.018G121400 Potri.018G123900 Potri.018G132300 Potri.018G136900 Potri.018G137800 Potri.018G139800 Potri.018G140600 Potri.018G143100 Potri.019G004300 Potri.019G005700 Potri.019G005900 Potri.019G007300 Potri.019G008100 Potri.019G008600
Potri.019G009100 Potri.019G011300 Potri.019G020700 Potri.019G025600 Potri.019G031700 Potri.019G032500 Potri.019G042700 Potri.019G044800 Potri.019G060500 Potri.019G060900 Potri.019G062800 Potri.019G076900 Potri.019G082900 Potri.019G096700 Potri.019G101200 Potri.019G103500 Potri.019G115400 Potri.019G120300 Potri.019G125100 Potri.019G132500 Potri.T016200 Potri.T023600 Potri.T041400 Potri.T043400 Potri.T043500
Potri.T045500 Potri.T046900 Potri.T052700 Potri.T075300 Potri.T079200 Potri.T092700 Potri.T096200 Potri.T100700 Potri.T104200 Potri.T121000 Potri.T121100 Potri.T121200 Potri.T121700 Potri.T126000 Potri.T129800 Potri.T130400 Potri.T146000 Potri.T146700 Potri.T146800 Potri.T150200 Potri.T156900 Potri.T158100 Potri.T158200 Potri.T164500 Potri.T168100
Potri.T173400 Potri.T178500 Potri.T179100 Potri.T180300
